Lipid metabolism > lipid degradation > triacylglycerol lipase activities > diacyl-/triacylglycerol lipase activities
Cucumis sativus L., MapMan bin assignment (PLAZA 5.0)

Identifier: 5.7.1.2
Parent bin: Lipid metabolism > lipid degradation > triacylglycerol lipase activities
Child terms with annotated genes: Lipid metabolism > lipid degradation > triacylglycerol lipase activities > diacyl-/triacylglycerol lipase activities > lipase (Patatin/SDP) (1); Lipid metabolism > lipid degradation > triacylglycerol lipase activities > diacyl-/triacylglycerol lipase activities > lipase (LIP) (3); Lipid metabolism > lipid degradation > triacylglycerol lipase activities > diacyl-/triacylglycerol lipase activities > lipase (OBL) (10); Lipid metabolism > lipid degradation > triacylglycerol lipase activities > diacyl-/triacylglycerol lipase activities > lipase (ATGL) (1)

Lipid metabolism > lipid degradation > triacylglycerol lipase activities > diacyl-/triacylglycerol lipase activities > lipase (Patatin/SDP) (1):
- CsaV3_4G027880

Lipid metabolism > lipid degradation > triacylglycerol lipase activities > diacyl-/triacylglycerol lipase activities > lipase (LIP) (3):
- CsaV3_3G027160
- CsaV3_6G015530
- CsaV3_7G008200

Lipid metabolism > lipid degradation > triacylglycerol lipase activities > diacyl-/triacylglycerol lipase activities > lipase (OBL) (10):
CsaV3_2G016820, CsaV3_4G034410, CsaV3_3G031160, CsaV3_4G034390, CsaV3_6G043300, CsaV3_4G034420, CsaV3_UNG227790, CsaV3_6G043290, CsaV3_6G043310, CsaV3_4G034400

Lipid metabolism > lipid degradation > triacylglycerol lipase activities > diacyl-/triacylglycerol lipase activities > lipase (ATGL) (1):
CsaV3_3G018910
